Organism: Geodermatophilus nigrescens. Proteins placed by automatic annotation (unreviewed entries).

Sub-pathway: L-leucine from 3-methyl-2-oxobutanoate
Step 1 of 4: 2-isopropylmalate synthase (EC 2.3.3.13). Genes: leuA (SAMN05444351_0318, A0A1M5DBX4)
  3-methyl-2-oxobutanoate + acetyl-CoA + H2O = (2S)-2-isopropylmalate + CoA + H(+) [RHEA:21524]
Step 2 of 4: 3-isopropylmalate dehydratase (EC 4.2.1.33). Genes: leuC (SAMN05444351_3783, A0A1M5P3I2), leuD (SAMN05444351_3784, A0A1M5P4K2)
  (2R,3S)-3-isopropylmalate = (2S)-2-isopropylmalate [RHEA:32287]
Step 3 of 4: 3-isopropylmalate dehydrogenase (EC 1.1.1.85). Genes: leuB (SAMN05444351_3767, A0A1M5P231)
  (2R,3S)-3-isopropylmalate + NAD(+) = 4-methyl-2-oxopentanoate + CO2 + NADH [RHEA:32271]
Step 4 of 4: branched-chain-amino-acid transaminase (EC 2.6.1.42). Genes: SAMN05444351_3874 (A0A1M5PBR5)
  L-isoleucine + 2-oxoglutarate = (S)-3-methyl-2-oxopentanoate + L-glutamate [RHEA:24801]
  L-valine + 2-oxoglutarate = 3-methyl-2-oxobutanoate + L-glutamate [RHEA:24813]
  L-leucine + 2-oxoglutarate = 4-methyl-2-oxopentanoate + L-glutamate [RHEA:18321]

Pathway: L-leucine biosynthesis (amino-acid biosynthesis) in Geodermatophilus nigrescens.
